# Carbon fixation pathways in prokaryotes - Paenibacillus polymyxa CR1
KEGG pathway ppol00720
Organism: Paenibacillus polymyxa CR1 (Prokaryotes > Bacteria > Bacilli > Paenibacillus)
Genes are placed on KEGG's reference pathway by orthology. The organism may not use every step.
Class: Metabolism > Energy metabolism

[Phosphate acetyltransferase-acetate kinase pathway, acetyl-CoA => acetate (module M00579, complete in this genome)]
Step 1: Acetyl-CoA <=> Acetyl phosphate. Acetyl-CoA + Orthophosphate <=> CoA + Acetyl phosphate (R00230, EC 2.3.1.8). Catalysed by putative phosphotransacetylase: X809_10620.
Step 2: Acetyl phosphate <=> Acetate. ATP + Acetate <=> ADP + Acetyl phosphate (R00315, EC 2.7.2.1). Catalysed by acetate kinase: X809_15570.

[Reductive citrate cycle (Arnon-Buchanan cycle) (module M00173, partly present)]
Step 1: Acetyl-CoA => Pyruvate. 2 Reduced ferredoxin + Acetyl-CoA + CO2 + 2 H+ <=> 2 Oxidized ferredoxin + Pyruvate + CoA (R01196, EC 1.2.7.1). Catalysed by pyruvate ferredoxin oxidoreductase alpha subunit: X809_31260; pyruvate ferredoxin oxidoreductase gamma subunit: X809_31265.
Step 2: Pyruvate => Phosphoenolpyruvate. ATP + Pyruvate + Orthophosphate <=> AMP + Phosphoenolpyruvate + Diphosphate (R00206, EC 2.7.9.1). Catalysed by pyruvate, orthophosphate dikinase: X809_01145.
Step 3: Phosphoenolpyruvate => Oxaloacetate. Orthophosphate + Oxaloacetate <=> H2O + Phosphoenolpyruvate + CO2 (R00345, EC 4.1.1.31). Catalysed by phosphoenolpyruvate carboxylase: X809_38340.
Step 4: Oxaloacetate => (S)-Malate. (S)-Malate + NAD+ <=> Oxaloacetate + NADH + H+ (R00342, EC 1.1.1.37). Catalysed by malate dehydrogenase: X809_08645.
Step 5: (S)-Malate <=> Fumarate. (S)-Malate <=> Fumarate + H2O (R01082, EC 4.2.1.2). Catalysed by fumarate hydratase, class II: X809_29460.
Step 6: Fumarate <=> Succinate. Quinone + Succinate <=> Hydroquinone + Fumarate (R02164, EC 1.3.5.1). Catalysed by succinate dehydrogenase flavoprotein subunit: sdhA (X809_36455); succinate dehydrogenase iron-sulfur subunit: sdhB (X809_36450); succinate dehydrogenase cytochrome b subunit: X809_36460.
Step 7: Succinate => Succinyl-CoA. ATP + Succinate + CoA <=> ADP + Orthophosphate + Succinyl-CoA (R00405, EC 6.2.1.5). Catalysed by succinyl-CoA synthetase alpha subunit: X809_10145; succinyl-CoA synthetase beta subunit: sucC (X809_10140).
Step 8: Succinyl-CoA => 2-Oxoglutarate. Reaction R01197. No gene is listed for this step.
Step 9: 2-Oxoglutarate => Isocitrate. Isocitrate + NADP+ <=> 2-Oxoglutarate + CO2 + NADPH + H+ (R00267, EC 1.1.1.42). Catalysed by isocitrate dehydrogenase: X809_08640.
Step 10: Isocitrate => cis-Aconitate. Isocitrate <=> cis-Aconitate + H2O (R01900, EC 4.2.1.3). Catalysed by aconitate hydratase: X809_03535.
Step 11: cis-Aconitate => Citrate. Citrate <=> cis-Aconitate + H2O (R01325, EC 4.2.1.3). Catalysed by aconitate hydratase: X809_03535.
Step 12: Citrate => (3S)-Citryl-CoA. Reaction R01322. No gene is listed for this step.
Step 13: (3S)-Citryl-CoA => Oxaloacetate + Acetyl-CoA. Reaction R00354. No gene is listed for this step.

[Further reactions]
* Acetyl-CoA => Malonyl-CoA. ATP + Acetyl-CoA + HCO3- <=> ADP + Orthophosphate + Malonyl-CoA (R00742, EC 6.4.1.2). Catalysed by acetyl-CoA carboxylase, biotin carboxylase subunit: X809_31500; acetyl-CoA carboxylase carboxyl transferase subunit alpha: X809_08580; acetyl-CoA carboxylase carboxyl transferase subunit beta: X809_08575; acetyl-CoA carboxylase biotin carboxyl carrier protein: X809_31505.
* Acetoacetyl-CoA => Acetyl-CoA. 2 Acetyl-CoA <=> CoA + Acetoacetyl-CoA (R00238, EC 2.3.1.9). Catalysed by acetyl-CoA C-acetyltransferase: X809_06085.
* CO2 => Formate. CO2 + Hydrogen <=> Formate (R12754, EC 1.17.98.5). Catalysed by formate dehydrogenase (hydrogenase) / hydrogen-dependent carbon dioxide reductase: X809_30625; iron hydrogenase HydA2: X809_30635; FeS-containing electron transfer protein: X809_30630, X809_30640.
* Formate + Tetrahydrofolate => 10-Formyltetrahydrofolate. Tetrahydrofolate + Formate + ATP <=> ADP + Orthophosphate + 10-Formyltetrahydrofolate (R00943, EC 6.3.4.3). Catalysed by formate--tetrahydrofolate ligase: X809_06735.
* 10-Formyltetrahydrofolate => 5,10-Methenyltetrahydrofolate. 5,10-Methenyltetrahydrofolate + H2O <=> 10-Formyltetrahydrofolate + H+ (R01655, EC 3.5.4.9). Catalysed by methylenetetrahydrofolate dehydrogenase (NADP+) / methenyltetrahydrofolate cyclohydrolase: X809_04205, X809_31475; methenyltetrahydrofolate cyclohydrolase: X809_04200.
* 5,10-Methenyltetrahydrofolate => 5,10-Methylenetetrahydrofolate. 5,10-Methylenetetrahydrofolate + NADP+ <=> 5,10-Methenyltetrahydrofolate + NADPH (R01220, EC 1.5.1.5). Catalysed by methylenetetrahydrofolate dehydrogenase (NADP+) / methenyltetrahydrofolate cyclohydrolase: X809_04205, X809_31475.
* Acetate => Acetyl-CoA. ATP + Acetate + CoA <=> AMP + Diphosphate + Acetyl-CoA (R00235, EC 6.2.1.1). Catalysed by acetyl-CoA synthetase: X809_12325, X809_31990.

[Modules complete in this genome]
* Phosphate acetyltransferase-acetate kinase pathway, acetyl-CoA => acetate (M00579)
